Protein translocation > chloroplast > inner envelope TIC translocation system > AAA-ATPase motor complex > malate dehydrogenase component
Olea europaea, MapMan bin assignment (PLAZA 5.0)

Identifier: 23.1.3.4.3
Parent bin: Protein translocation > chloroplast > inner envelope TIC translocation system > AAA-ATPase motor complex

Genes assigned to this bin (2):
- Oeu047010.2
- Oeu022208.1
